Plcl1
Organism: Rattus norvegicus (translated from human by orthology)
Identifier: A0A0G2K4N6

Regulation collected from pathway and interaction resources:
Prkaca acts on Plcl1 [Kinexus; PMID 16854455]
Signalling regulators without a cited paper, each activates Plcl1: Mtg1 [Cui2007, Wang]
Foxp3 regulates transcription of Plcl1 [HTRIdb; PMID 20554955]